# Benzoate degradation - Enterobacter sichuanensis
KEGG pathway esh00362
Organism: Enterobacter sichuanensis (Prokaryotes > Bacteria > Enterobacteria > Enterobacter)
The steps and any description are KEGG's general ones. This genome's genes are matched to them by orthology.
Class: Metabolism > Xenobiotics biodegradation and metabolism

[Reactions]
  Cyclohexane-1-carboxylate => trans-4-Hydroxycyclohexanecarboxylate. Cyclohexane-1-carboxylate + 2 Reduced ferredoxin + Oxygen + 2 H+ <=> trans-4-Hydroxycyclohexanecarboxylate + 2 Oxidized ferredoxin + H2O (R13327, EC 1.14.15.40). Catalysed by ferredoxin, 2Fe-2S: fdx (C1N69_16890).
  2-Hydroxymuconate <=> gamma-Oxalocrotonate (R03966, EC 5.3.2.6). Catalysed by 4-oxalocrotonate tautomerase: C1N69_11840, pptA (C1N69_11865).
  3-Oxoadipyl-CoA => Succinyl-CoA + Acetyl-CoA. Succinyl-CoA + Acetyl-CoA <=> CoA + 3-Oxoadipyl-CoA (R00829, EC 2.3.1.16). Catalysed by acetyl-CoA acyltransferase: fadI (C1N69_16115), fadA (C1N69_21955).
  2-Carboxy-2,5-dihydro-5-oxofuran-2-acetate <=> 2-Oxo-2,3-dihydrofuran-5-acetate. 2-Carboxy-2,5-dihydro-5-oxofuran-2-acetate <=> 2-Oxo-2,3-dihydrofuran-5-acetate + CO2 (R03470, EC 4.1.1.44). Catalysed by 4-carboxymuconolactone decarboxylase: C1N69_05685.
  3-Hydroxypimeloyl-CoA => 3-Oxopimeloyl-CoA. 3-Hydroxypimeloyl-CoA + NAD+ <=> 3-Oxopimeloyl-CoA + NADH + H+ (R05305, EC 1.1.1.35). Catalysed by 3-hydroxyacyl-CoA dehydrogenase / enoyl-CoA hydratase / 3-hydroxybutyryl-CoA epimerase: fadJ (C1N69_16110); 3-hydroxyacyl-CoA dehydrogenase / enoyl-CoA hydratase / 3-hydroxybutyryl-CoA epimerase / enoyl-CoA isomerase: fadB (C1N69_21950).
  3-Oxopimeloyl-CoA => Glutaryl-CoA. 3-Oxopimeloyl-CoA + CoA <=> Glutaryl-CoA + Acetyl-CoA (R05586, EC 2.3.1.16). Catalysed by acetyl-CoA acyltransferase: fadI, fadA.
  Crotonoyl-CoA => (S)-3-Hydroxybutanoyl-CoA. (S)-3-Hydroxybutanoyl-CoA <=> Crotonoyl-CoA + H2O (R03026, EC 4.2.1.17). Catalysed by enoyl-CoA hydratase: C1N69_10545; 3-hydroxyacyl-CoA dehydrogenase / enoyl-CoA hydratase / 3-hydroxybutyryl-CoA epimerase: fadJ; 3-hydroxyacyl-CoA dehydrogenase / enoyl-CoA hydratase / 3-hydroxybutyryl-CoA epimerase / enoyl-CoA isomerase: fadB.
  (S)-3-Hydroxybutanoyl-CoA => Acetoacetyl-CoA. (S)-3-Hydroxybutanoyl-CoA + NADP+ <=> Acetoacetyl-CoA + NADPH + H+ (R01976, EC 1.1.1.157). Catalysed by 3-hydroxybutyryl-CoA dehydrogenase: paaC (C1N69_10555).
  Acetoacetyl-CoA => Acetyl-CoA. 2 Acetyl-CoA <=> CoA + Acetoacetyl-CoA (R00238, EC 2.3.1.16, 2.3.1.9). Catalysed by acetyl-CoA C-acetyltransferase: C1N69_09375, C1N69_18620; acetyl-CoA acyltransferase: fadI, fadA.

[Compounds on the reference map, across all species]
Pyruvate; Acetyl-CoA; Oxaloacetate; Acetaldehyde; Catechol; Succinyl-CoA; Phenol; 4-Hydroxybenzoate; Benzoate; 2,3-Dihydroxybenzoate; 3,4-Dihydroxybenzoate; Acetoacetyl-CoA; Benzoyl-CoA; Glutaryl-CoA; Hydroquinone; 3-Hydroxybenzoate; 2-Hydroxy-2,4-pentadienoate; 2,5-Dihydroxybenzoate; 2-Hydroxymuconate semialdehyde; 3-Oxoadipate; Crotonoyl-CoA; Pimeloyl-CoA; (S)-3-Hydroxybutanoyl-CoA; 3-Carboxy-cis,cis-muconate; 2-Carboxy-2,5-dihydro-5-oxofuran-2-acetate; Benzene; Resorcinol; 2-Maleylacetate; 3-Oxoadipyl-CoA; Glutaconyl-1-CoA; cis,cis-Muconate; 2-Hydroxymuconate; 4-Methoxybenzoate; Benzene-1,2,4-triol; 4-Hydroxybenzoyl-CoA; gamma-Oxalocrotonate; 2-Oxo-2,3-dihydrofuran-5-acetate; 4-Hydroxy-2-oxopentanoate; 2-Pyrone-4,6-dicarboxylate; 3-Hydroxy-cis,cis-muconate; 4-Oxocyclohexanecarboxylate; cis-1,2-Dihydrobenzene-1,2-diol; 4-Carboxy-4-hydroxy-2-oxoadipate; (1E,3E)-4-Hydroxybuta-1,3-diene-1,2,4-tricarboxylate; trans-4-Hydroxycyclohexanecarboxylate; (1E)-4-Oxobut-1-ene-1,2,4-tricarboxylate; 3-Carboxy-2-hydroxymuconate semialdehyde; 4-Carboxy-2-hydroxymuconate semialdehyde; 3-Carboxy-2,5-dihydro-5-oxofuran-2-acetate; 2-Hydroxy-2-hydropyrone-4,6-dicarboxylate; Parapyruvate; 4-Methylene-2-oxoglutarate; (1R,6S)-1,6-Dihydroxycyclohexa-2,4-diene-1-carboxylate; Cyclohexa-1,5-diene-1-carbonyl-CoA; 2-Aminobenzenesulfonate; 3-Sulfocatechol; 3-Hydroxypimeloyl-CoA; 3-Oxopimeloyl-CoA; 6-Carboxyhex-2-enoyl-CoA; 6-Hydroxycyclohex-1-ene-1-carbonyl-CoA; Cyclohexa-2,5-diene-1-carbonyl-CoA; Cyclohexa-1,4-diene-1-carbonyl-CoA; Cyclohex-1-ene-1-carbonyl-CoA; 2-Hydroxycyclohexane-1-carbonyl-CoA; 2-Oxocyclohexane-1-carbonyl-CoA; 6-Oxocyclohex-1-ene-1-carbonyl-CoA; Cyclohexane-1-carboxylate; Cyclohexane-1-carbonyl-CoA; 5-Carboxy-2-pentenoyl-CoA; (S)-5-Oxo-2,5-dihydrofuran-2-acetate; 3,4-Didehydroadipyl-CoA; 3,4-Didehydroadipyl-CoA semialdehyde; 2,3-Epoxy-2,3-dihydrobenzoyl-CoA; 2,6-Dihydroxybenzoate; cis-4-Hydroxycyclohexane-1-carboxylate; 4-Oxocyclohex-2-ene-1-carboxylate; 4-Oxocyclohex-2,5-dienecarboxylate

[Related pathways]
  Glycolysis / Gluconeogenesis; Citrate cycle (TCA cycle); Tyrosine metabolism; Phenylalanine metabolism; Chlorocyclohexane and chlorobenzene degradation; Aminobenzoate degradation; Folate biosynthesis
